L-citrulline biosynthesis

Organism: Zea mays CML103
Source: MaizeGDB_E2P2_CML103 E2P2 pathway table (computationally predicted pathway/genome database)

Identifier: CITRULBIO-PWY
Pathway class: L-citrulline Biosynthesis
Linked pathways: L-proline -> L-proline biosynthesis I; L-glutamine -> L-glutamine biosynthesis I
Evidence in the reference record: computational

Summary (from the reference record of this pathway):
General Information: L-citrulline is a non-standard amino acid that is not normally incorporated into proteins during protein synthesis. The name citrulline was coined in 1930 from Citrullus lanatus var lanatus, the Latin name of the watermelon, from which it was first isolated. Citrulline might be an import metabolite involved in the shuttling of nitrogen between the mitochondrion and chloroplast. The existence of an ornithine-citrulline shuttle has been speculated. This shuttle would allow the safe transport of the toxic metabolite ammonia in the form of amino acids. The ornithine-citrulline shuttle also provides a means for the transport of carbon dioxide from mitochondria to plastids [PMID 16143558]. L-ornithine is an important precursor in the biosynthesis of polyamines. Note on the pathway's relevance in Arabidopsis: To the best of our knowledge, the pathway presented here has not been confirmed although all the steps of which it is composed have enzymes associated to them (experimentally demonstrated or not). For this reason, we have kept this pathway in the database until further evidence proves or disprove its existence. In plants, the conversion of L-glutamate to L-glutamate-5-semialdehyde is catalyzed by a bifunctional enzyme, δ1-pyrroline-5-carboxylate synthetase, that has both γ-glutamyl kinase and γ-glutamyl phosphate reductase activities [PMID 9223347].

Reactions in order:
1. L-glutamine + H2O => L-glutamate + ammonia + H+ (EC 3.5.1.38, 3.5.1.2; GLUTAMIN-RXN)
   no enzyme is linked to this step in the database
2. L-glutamate + ATP => γ-L-glutamyl 5-phosphate + ADP (EC 2.7.2.11; GLUTKIN-RXN)
   enzyme: glutamate 5-kinase, encoded by Zm00021ab138950, Zm00021ab294040, Zm00021ab354040, Zm00021ab373700
3. γ-L-glutamyl 5-phosphate + NADPH + H+ => L-glutamate 5-semialdehyde + phosphate + NADP+ (EC 1.2.1.41; GLUTSEMIALDEHYDROG-RXN)
   enzyme: glutamate-5-semialdehyde dehydrogenase, encoded by Zm00021ab138950, Zm00021ab294040, Zm00021ab354040, Zm00021ab373700
4. an electron-transfer quinone + L-proline [in] => an electron-transfer quinol + H+ [in] + (S)-1-pyrroline-5-carboxylate [in] (EC 1.5.5.2; RXN-14903; location: inner membrane (sensu Gram-negative Bacteria))
   enzyme: proline dehydrogenase, encoded by Zm00021ab022950, Zm00021ab285330, Zm00021ab397870, Zm00021ab401880
5. H+ + H2O + (S)-1-pyrroline-5-carboxylate <=> L-glutamate 5-semialdehyde (SPONTPRO-RXN; spontaneous)
6. L-glutamate + L-glutamate 5-semialdehyde => L-ornithine + 2-oxoglutarate (EC 2.6.1.13; ORNITHINE-GLU-AMINOTRANSFERASE-RXN)
   enzyme: ornithine aminotransferase, encoded by Zm00021ab051160
   follows step 3
7. H2O + L-arginine => urea + L-ornithine (EC 3.5.3.1; ARGINASE-RXN)
   enzyme: arginase, encoded by Zm00021ab426960
8. L-ornithine + carbamoyl phosphate <=> H+ + L-citrulline + phosphate (EC 2.1.3.3; ORNCARBAMTRANSFER-RXN)
   enzyme: ornithine carbamoyltransferase, encoded by Zm00021ab127150, Zm00021ab190750, Zm00021ab194450, Zm00021ab255610, Zm00021ab259160, Zm00021ab259180, Zm00021ab285470, Zm00021ab410270, Zm00021ab427310, Zm00021ab427330
   follows step 6

Genes (20): Zm00021ab138950, Zm00021ab294040, Zm00021ab354040, Zm00021ab373700, Zm00021ab022950, Zm00021ab285330, Zm00021ab397870, Zm00021ab401880, Zm00021ab051160, Zm00021ab426960, Zm00021ab127150, Zm00021ab190750, Zm00021ab194450, Zm00021ab255610, Zm00021ab259160, Zm00021ab259180, Zm00021ab285470, Zm00021ab410270, Zm00021ab427310, Zm00021ab427330
